# Pyruvate metabolism - Zonotrichia leucophrys gambelii (white-crowned sparrow)
KEGG pathway zle00620
Organism: Zonotrichia leucophrys gambelii (white-crowned sparrow) (Eukaryotes > Animals > Birds > Passeriformes)
Derived from the reference map by orthology, which does not show that the pathway is active here.
Only part of this genome's gene assignments is listed here.
Class: Metabolism > Carbohydrate metabolism

Pyruvate oxidation, pyruvate => acetyl-CoA (module M00307, complete in this genome):
1) Pyruvate + Thiamin diphosphate => 2-(alpha-Hydroxyethyl)thiamine diphosphate. Pyruvate + Thiamin diphosphate <=> 2-(alpha-Hydroxyethyl)thiamine diphosphate + CO2 (R00014, EC 1.2.4.1). Catalysed by pyruvate dehydrogenase E1 component subunit alpha: PDHA1 (135445326); pyruvate dehydrogenase E1 component subunit beta: PDHB (135453440).
2) 2-(alpha-Hydroxyethyl)thiamine diphosphate + Enzyme N6-(lipoyl)lysine <=> [Dihydrolipoyllysine-residue acetyltransferase] S-acetyldihydrolipoyllysine + Thiamin diphosphate (R03270, EC 1.2.4.1). Catalysed by pyruvate dehydrogenase E1 component subunit alpha: PDHA1; pyruvate dehydrogenase E1 component subunit beta: PDHB.
3) [Dihydrolipoyllysine-residue acetyltransferase] S-acetyldihydrolipoyllysine <=> Acetyl-CoA + Enzyme N6-(dihydrolipoyl)lysine. Acetyl-CoA + Enzyme N6-(dihydrolipoyl)lysine <=> CoA + [Dihydrolipoyllysine-residue acetyltransferase] S-acetyldihydrolipoyllysine (R02569, EC 2.3.1.12). Catalysed by pyruvate dehydrogenase E2 component (dihydrolipoyllysine-residue acetyltransferase): DLAT (135457435).
  Alternative to steps 1-3: Pyruvate => Acetyl-CoA. Pyruvate + CoA + NAD+ <=> Acetyl-CoA + CO2 + NADH + H+ (R00209, EC 1.2.1.104). Catalysed by pyruvate dehydrogenase E1 component subunit alpha: PDHA1; pyruvate dehydrogenase E1 component subunit beta: PDHB; dihydrolipoyl dehydrogenase: DLD (135442714); pyruvate dehydrogenase E2 component (dihydrolipoyllysine-residue acetyltransferase): DLAT.
4) Enzyme N6-(dihydrolipoyl)lysine <=> Enzyme N6-(lipoyl)lysine. Enzyme N6-(dihydrolipoyl)lysine + NAD+ <=> Enzyme N6-(lipoyl)lysine + NADH + H+ (R07618, EC 1.8.1.4). Catalysed by dihydrolipoyl dehydrogenase: DLD.

Further reactions:
  (S)-Malate <=> Pyruvate + CO2. (S)-Malate + NADP+ <=> Pyruvate + CO2 + NADPH + H+ (R00216, EC 1.1.1.40). Catalysed by malate dehydrogenase (oxaloacetate-decarboxylating)(NADP+): ME1 (135445266), ME3 (135450823).
  Oxaloacetate <=> (S)-Malate. (S)-Malate + NAD+ <=> Oxaloacetate + NADH + H+ (R00342, EC 1.1.1.37). Catalysed by malate dehydrogenase: MDH1 (135445967); malate dehydrogenase: MDH2 (135455725).
  Phosphoenolpyruvate => Pyruvate. ATP + Pyruvate <=> ADP + Phosphoenolpyruvate (R00200, EC 2.7.1.40). Catalysed by pyruvate kinase: PKM (135452494).
  Acetyl phosphate => Acetate. Acetyl phosphate + H2O <=> Acetate + Orthophosphate (R00317, EC 3.6.1.7). Catalysed by acylphosphatase: ACYP2 (135446141), ACYP1 (135448364).
  Acetyl-CoA => Acetate. Acetyl-CoA + H2O <=> CoA + Acetate (R00227, EC 3.1.2.1). Catalysed by acetyl-CoA hydrolase: ACOT12 (135459496).
  Acetate <=> Acetyl adenylate. ATP + Acetate <=> Diphosphate + Acetyl adenylate (R00316, EC 6.2.1.1). Catalysed by acetyl-CoA synthetase: ACSS1 (135446107), 135448294, ACSS2 (135456101).
  Acetyl adenylate <=> Acetyl-CoA. Acetyl adenylate + CoA <=> AMP + Acetyl-CoA (R00236, EC 6.2.1.1). Catalysed by acetyl-CoA synthetase: ACSS1, 135448294, ACSS2.
  Acetyl-CoA => Acetoacetyl-CoA. 2 Acetyl-CoA <=> CoA + Acetoacetyl-CoA (R00238, EC 2.3.1.9). Catalysed by acetyl-CoA C-acetyltransferase: ACAT2 (135445540), ACAT1 (135450178).
  (S)-Malate <=> Pyruvate. (S)-Malate + NAD+ <=> Pyruvate + CO2 + NADH + H+ (R00214, EC 1.1.1.38). Catalysed by malate dehydrogenase (oxaloacetate-decarboxylating): ME2 (135459668).
  Pyruvate => Oxaloacetate. ATP + Pyruvate + HCO3- <=> ADP + Orthophosphate + Oxaloacetate (R00344, EC 6.4.1.1). Catalysed by pyruvate carboxylase: PC (135460355).
  Acetyl-CoA => Malonyl-CoA. ATP + Acetyl-CoA + HCO3- <=> ADP + Orthophosphate + Malonyl-CoA (R00742, EC 6.4.1.2). Catalysed by acetyl-CoA carboxylase / biotin carboxylase 2: ACACB (135454500); acetyl-CoA carboxylase / biotin carboxylase 1: ACACA (135455750).
  (R)-Lactate => Pyruvate. (R)-Lactate + 2 Ferricytochrome c <=> Pyruvate + 2 Ferrocytochrome c + 2 H+ (R00197, EC 1.1.2.4). Catalysed by D-lactate dehydrogenase (cytochrome): LDHD (135452734).
  Phosphoenolpyruvate => Pyruvate. Nucleoside triphosphate + Pyruvate <=> NDP + Phosphoenolpyruvate (R02320, EC 2.7.1.40). Catalysed by pyruvate kinase: PKM.
  Oxaloacetate <=> Phosphoenolpyruvate. GTP + Oxaloacetate <=> GDP + Phosphoenolpyruvate + CO2 (R00431, EC 4.1.1.32). Catalysed by phosphoenolpyruvate carboxykinase (GTP): PCK1 (135456372).
  Oxaloacetate <=> Phosphoenolpyruvate. ITP + Oxaloacetate <=> IDP + Phosphoenolpyruvate + CO2 (R00726, EC 4.1.1.32). Catalysed by phosphoenolpyruvate carboxykinase (GTP): PCK1.
  (S)-Malate <=> Fumarate. (S)-Malate <=> Fumarate + H2O (R01082, EC 4.2.1.2). Catalysed by fumarate hydratase, class II: FH (135443233).
  (S)-Lactate <=> Pyruvate. (S)-Lactate + NAD+ <=> Pyruvate + NADH + H+ (R00703, EC 1.1.1.27). Catalysed by L-lactate dehydrogenase: LDHB (135441988), 135448663.
  Ethanol <=> Acetaldehyde. Ethanol + NADP+ <=> Acetaldehyde + NADPH + H+ (R00746, EC 1.1.1.2). Catalysed by alcohol dehydrogenase (NADP+): AKR1A1 (135450999).
  Acetaldehyde <=> Acetate. Acetaldehyde + NAD+ + H2O <=> Acetate + NADH + H+ (R00710, EC 1.2.1.3). Catalysed by aldehyde dehydrogenase (NAD+): ALDH2 (135454513), 135456003, 135456006, ALDH16A1 (135460819); aldehyde dehydrogenase family 9 member A1: ALDH9A1 (135450781); aldehyde dehydrogenase family 7 member A1: ALDH7A1 (135459758).
  Ethanol <=> Acetaldehyde. Ethanol + NAD+ <=> Acetaldehyde + NADH + H+ (R00754, EC 1.1.1.1). Catalysed by S-(hydroxymethyl)glutathione dehydrogenase / alcohol dehydrogenase: 135446772.
  (R)-S-Lactoylglutathione => (R)-Lactate. (R)-S-Lactoylglutathione + H2O <=> Glutathione + (R)-Lactate (R01736, EC 3.1.2.6). Catalysed by hydroxyacylglutathione hydrolase: 135453991.
  (R)-Lactaldehyde <=> Methylglyoxal. (R)-Lactaldehyde + NAD+ <=> Methylglyoxal + NADH + H+ (R02527, EC 1.1.1.79). Catalysed by glyoxylate/hydroxypyruvate reductase: GRHPR (135459504).
  (R)-S-Lactoylglutathione <=> Methylglyoxal. (R)-S-Lactoylglutathione <=> Glutathione + Methylglyoxal (R02530, EC 4.4.1.5). Catalysed by lactoylglutathione lyase: GLO1 (135445819).

Modules complete in this genome:
  Pyruvate oxidation, pyruvate => acetyl-CoA (M00307)
